Organism: Anoxybacillus flavithermus WK1, genome GCF_000019045.1 (Bacilli); 7 of 8 orthologous groups of one pathway present.

- MET3, Sulfate adenylyltransferase small subunit (COG2046; EC 2.7.7.4): AFLV_RS01875 (WP_012574034.1, 358 aa)
  sulfate + ATP + H(+) = adenosine 5'-phosphosulfate + diphosphate
- CysC, Adenylylsulfate kinase (COG0529; EC 2.7.1.25): AFLV_RS01870 (WP_041637734.1, 195 aa)
  adenosine 5'-phosphosulfate + ATP = 3'-phosphoadenylyl sulfate + ADP + H(+)
- CysH, Phosphoadenylyl sulfate (PAPS) reductase (COG0175; EC 1.8.4.8): AFLV_RS01885 (WP_012574036.1, 235 aa)
  [thioredoxin]-disulfide + sulfite + adenosine 3',5'-bisphosphate + 2 H(+) = [thioredoxin]-dithiol + 3'-phosphoadenylyl sulfate
- CysJ, Sulfite reductase alpha subunit (flavoprotein) (COG0369; EC 1.8.1.2): AFLV_RS08405 (WP_148205052.1, 591 aa)
  hydrogen sulfide + 3 NADP(+) + 3 H2O = sulfite + 3 NADPH + 4 H(+)
- CysI, Sulfite reductase beta subunit (hemoprotein) (COG0155; EC 1.8.1.2): AFLV_RS08400 (WP_148205026.1, 572 aa), AFLV_RS11270 (WP_041638793.1, 506 aa)
  hydrogen sulfide + 3 NADP(+) + 3 H2O = sulfite + 3 NADPH + 4 H(+)
- CysE, Serine acetyltransferase (COG1045; EC 2.3.1.30): AFLV_RS00500 (WP_041637584.1, 221 aa)
  L-serine + acetyl-CoA = O-acetyl-L-serine + CoA
- CysK, Cysteine synthase (COG0031; EC 2.5.1.47): AFLV_RS00395 (WP_004888597.1, 308 aa), AFLV_RS04205 (WP_041638062.1, 307 aa), AFLV_RS08125 (WP_041638429.1, 305 aa)
  O-acetyl-L-serine + hydrogen sulfide = L-cysteine + acetate
Not found in this genome: CysN (COG2895)

Pathway or system: Cysteine biosynthesis.
